NAD metabolism in Clostridium methylpentosum R2 DSM 5476
Subsystem of AGORA2 Clostridium methylpentosum R2 DSM 5476, a genome-scale metabolic model of Clostridium methylpentosum R2 DSM 5476, version 2.01. It holds 14 reactions and 12 genes.

reaction | equation | compartment | EC | gene rule | PMID
L-aspartate oxidase | L-aspartate + H2O + O2 => Hydrogen peroxide + Ammonium + Oxaloacetate | cytosol | 1.4.3.16 | 537013.3.peg.919 | -
L-aspartate oxidase | L-aspartate + O2 => Hydrogen peroxide + H+ + Iminoaspartate | cytosol | 1.4.3.16 | 537013.3.919.peg | -
quinolinate synthase | Dihydroxyacetone phosphate + Iminoaspartate => 2 H2O + phosphate + quinolinate(2-) | cytosol | 4.1.99.- | 537013.3.1424.peg | -
Nicotinate-Nucleotide Diphosphorylase (Carboxylating) | 2 H+ + 5-Phospho-alpha-D-ribose 1-diphosphate + quinolinate(2-) => CO2 + Nicotinate D-ribonucleotide + Diphosphate | cytosol | 2.4.2.19 | 537013.3.920.peg | -
Nicotinate-Nucleotide Adenylyltransferase | ATP + H+ + Nicotinate D-ribonucleotide => Deamino-NAD+ + Diphosphate | cytosol | 2.7.7.1, 2.7.7.18 | 537013.3.2048_4.peg | -
NAD synthase (nh3) | ATP + Deamino-NAD+ + Ammonium => AMP + H+ + NAD+ + Diphosphate | cytosol | 6.3.1.5, 6.3.5.1 | 537013.3.2376.peg | -
NAD Synthase (Glutamine-Hydrolysing) | ATP + Deamino-NAD+ + L-glutamine + H2O => AMP + L-glutamate + H+ + NAD+ + Diphosphate | cytosol | 6.3.5.1 | 537013.3.peg.2376 | -
Nicotinate-nucleotide dimethylbenzimidazole phosphoribosyltransferase | 5,6-Dimethylbenzimidazole + Nicotinate D-ribonucleotide => N1-(5-Phospho-alpha-D-ribosyl)-5,6-dimethylbenzimidazole + H+ + Nicotinate | cytosol | 2.4.2.21 | 537013.3.peg.499 | -
NAPRTase | H+ + Nicotinate + 5-Phospho-alpha-D-ribose 1-diphosphate => Nicotinate D-ribonucleotide + Diphosphate | cytosol | 2.4.2.11 | 537013.3.peg.1499 | -
Nicotinate D-Ribonucleotide Phosphohydrolase | H2O + Nicotinate D-ribonucleotide => Nicotinate D-ribonucleoside + phosphate | cytosol | 3.1.3.-, 3.1.3.5 | 537013.3.peg.882 | -
L-aspartate oxidase | L-aspartate + FMN => Reduced FMN + H+ + Iminoaspartate | cytosol | 1.4.3.16 | 537013.3.peg.919 | -
NAD Kinase | ATP + NAD+ => ADP + H+ + NADP+ | cytosol | 2.7.1.23 | 537013.3.peg.1748 | -
NAD kinase (dTTP) | dTTP + NAD+ => dTDP + H+ + NADP+ | cytosol | 2.7.1.23 | 537013.3.peg.1748 | -
nicotinamidase | H2O + Nicotinamide => Nicotinate + Ammonium | cytosol | 3.5.1.19 | 537013.3.peg.2281 | -